Carbapenem biosynthesis - Thalassovita mediterranea
KEGG pathway tmd00332
Organism: Thalassovita mediterranea (Prokaryotes > Bacteria > Alphaproteobacteria > Thalassovita)
The steps and any description are KEGG's general ones. This genome's genes are matched to them by orthology.
Class: Metabolism > Biosynthesis of other secondary metabolites

[Reactions]
L-Glutamate => L-Glutamyl 5-phosphate. ATP + L-Glutamate <=> ADP + L-Glutamyl 5-phosphate (R00239, EC 2.7.2.11). Catalysed by glutamate 5-kinase: proB (KUV46_02975).
L-Glutamyl 5-phosphate => L-Glutamate 5-semialdehyde. L-Glutamate 5-semialdehyde + Orthophosphate + NADP+ <=> L-Glutamyl 5-phosphate + NADPH + H+ (R03313, EC 1.2.1.41). Catalysed by glutamate-5-semialdehyde dehydrogenase: KUV46_02200.
